One subsystem of Chlorella Ohadii GEM (fayazsoleymani/c_ohadii_GEM), a genome-scale metabolic model of Chlorella ohadii: 13 reactions and 33 genes.
The model file names no subsystems; reactions are grouped by the subsystem or pathway that their identifiers have in BiGG, VMH, KEGG or MetaCyc, so a group may be only a fragment of its pathway.

1. phosphoglycerate kinase;3-phosphoglycerate kinase, EC 2.7.2.3
   ATP + 3-phospho-D-glycerate => 3-phospho-D-glyceroyl phosphate + ADP  (chloroplast)
   Genes: KAI7844575.1 or KAI7841103.1

2. triosephosphate isomerase;D-glyceraldehyde-3-phosphate aldose-ketose-isomerase;triose phosphate isomerase;triose-phosphate isomerase
   D-glyceraldehyde 3-phosphate => glycerone phosphate  (chloroplast)
   Genes: KAI7844483.1 or KAI7844482.1 or KAI7837786.1

3. fructose-1,6-bisphosphate aldolase;D-fructose-1,6-bisphosphate D-glyceraldehyde-3-phosphate-lyase (glycerone-phosphate-forming);fructose bisphosphate aldolase;fructose-bisphosphate aldolase;D-fructose 1,6-bisphosphate aldolase, EC 4.1.2.13
   D-glyceraldehyde 3-phosphate + glycerone phosphate => beta-D-fructose 1,6-bisphosphate  (chloroplast)
   Genes: KAI7838012.1 or KAI7844816.1 or KAI7840764.1 or KAI7838013.1 or KAI7840511.1

4. fructose-1,6-bisphosphatase;fructose 1,6-bisphosphatase;fructose-1,6-biphosphate phosphatase, EC 3.1.3.11
   beta-D-fructose 1,6-bisphosphate [chloroplast] + H2O [chloroplast] => pmet_F16BDEPHOS-RXN [0]
   Genes: KAI7841302.1 or KAI7838948.1 or (KAI7839213.1 and KAI7842573.1)

5. triosephosphate isomerase;D-glyceraldehyde-3-phosphate aldose-ketose-isomerase;triose phosphate isomerase;triose-phosphate isomerase_mitochondrion
   D-glyceraldehyde 3-phosphate => glycerone phosphate  (mitochondrion)
   Genes: KAI7837786.1

6. glyceraldehyde-3-phosphate dehydrogenase;NAD-dependent glyceraldehyde-3-phosphate dehydrogenase;glyceraldehyde 3-phosphate dehydrogenase;NAD+-dependent glyceraldehyde-3-phosphate dehydrogenase, EC 1.2.1.12
   3-phospho-D-glyceroyl phosphate + NADH + H+ => NAD+ + phosphate + D-glyceraldehyde 3-phosphate  (cytoplasm)
   Genes: KAI7835402.1 or KAI7839438.1 or KAI7837751.1 or KAI7835403.1

7. triosephosphate isomerase;D-glyceraldehyde-3-phosphate aldose-ketose-isomerase;triose phosphate isomerase;triose-phosphate isomerase_cytoplasm
   D-glyceraldehyde 3-phosphate => glycerone phosphate  (cytoplasm)
   Genes: KAI7844483.1 or KAI7844482.1

8. phosphoglycerate enolase;phosphopyruvate hydratase, EC 4.2.1.11
   phosphoenolpyruvate + H2O => 2-phospho-D-glycerate  (cytoplasm)
   Genes: KAI7836164.1

9. 2,3-bisphosphoglycerate-independent phosphoglycerate mutase;2,3-bisphosphoglycerate-dependent phosphoglycerate mutase;cofactor-independent phosphoglycerate mutase, EC 5.4.2.12
   2-phospho-D-glycerate [cytoplasm] => pmet_3PGAREARR-RXN [0]
   Genes: KAI7842857.1 or KAI7837955.1 or KAI7845742.1

10. malate dehydrogenase;malate dehydrogenase (NAD-linked);malate dehydrogenase (NAD), EC 1.1.1.37
   oxaloacetate + H+ + NADH => (S)-malate + NAD+  (mitochondrion)
   Genes: KAI7836927.1 or KAI7845195.1 or (KAI7836254.1 and KAI7845353.1)

11. malic enzyme (NAD);NAD+-dependent malate dehydrogenase;malate dehydrogenase, NAD-requiring, EC 1.1.1.38
   (S)-malate [mitochondrion] + NAD+ [mitochondrion] => pmet_1.1.1.39-RXN [0]
   Genes: KAI7844479.1 or KAI7837675.1 or KAI7837077.1 or KAI7841211.1 or KAI7836950.1

12. malate dehydrogenase (oxaloacetate-decarboxylating) (NADP+), EC 1.1.1.40
   NADP+ [mitochondrion] + (S)-malate [mitochondrion] => pmet_MALIC-NADP-RXN [0]
   Genes: KAI7844479.1 or KAI7837675.1 or KAI7837077.1 or KAI7841211.1 or KAI7836950.1

13. glucose-6-phosphate isomerase;phosphoglucose isomerase;phosphohexose isomerase;glucose 6-phosphate isomerase;Glucose-6-phosphate isomerase, EC 5.3.1.9
   D-glucopyranose-6-phosphate [cytoplasm] => pmet_PGLUCISOM-RXN [0]
   Genes: KAI7835527.1 and KAI7837397.1 Closed in the default model.

Genes: KAI7844575.1, KAI7841103.1, KAI7844479.1, KAI7837675.1, KAI7837077.1, KAI7841211.1, KAI7836950.1, KAI7844483.1, KAI7844482.1, KAI7837786.1, KAI7842857.1, KAI7837955.1, KAI7845742.1, KAI7841302.1, KAI7838948.1, KAI7839213.1, KAI7842573.1, KAI7835402.1, KAI7839438.1, KAI7837751.1, KAI7835403.1, KAI7838012.1, KAI7844816.1, KAI7840764.1, KAI7838013.1, KAI7840511.1, KAI7836164.1, KAI7836927.1, KAI7845195.1, KAI7836254.1, KAI7845353.1, KAI7835527.1, KAI7837397.1

Subsystem: gluconeogenesis I